Organism: Amnibacterium flavum. Proteins placed by automatic annotation (unreviewed entries).

Sub-pathway: dUMP from dCTP
Step 1 of 1: dCTP deaminase (dUMP-forming) (EC 3.5.4.30). Genes: dcd (DDQ50_02715, A0A2V1HS92)
  dCTP + 2 H2O = dUMP + NH4(+) + diphosphate [RHEA:19205]

Sub-pathway: dUMP from dCTP (dUTP route)
Step 2 of 2: dUTP diphosphatase (EC 3.6.1.23). Genes: dut (DDQ50_11230, A0A2V1HTJ8)
  dUTP + H2O = dUMP + diphosphate + H(+) [RHEA:10248]

Pathway: dUMP biosynthesis (pyrimidine metabolism) in Amnibacterium flavum.
